CDP-diacylglycerol biosynthesis in Lentibacillus persicus

Class: Phospholipid metabolism. Proteins placed by automatic annotation (unreviewed entries).

Sub-pathway: CDP-diacylglycerol from sn-glycerol 3-phosphate
Step 3 of 3: phosphatidate cytidylyltransferase (EC 2.7.7.41). Genes: SAMN05216238_104134 (A0A1I1VAT9)
  a 1,2-diacyl-sn-glycero-3-phosphate + CTP + H(+) = a CDP-1,2-diacyl-sn-glycerol + diphosphate [RHEA:16229]
